Fatty Acid Metabolism in Geminicoccus roseus DSM 18922
Subsystem of EMBL GEMs Geminicoccus roseus DSM 18922, a genome-scale metabolic model of Geminicoccus roseus DSM 18922. It holds 3 reactions.
The model file names no subsystems; reactions are grouped by the subsystem or pathway that their identifiers have in BiGG, VMH, KEGG or MetaCyc, so a group may be only a fragment of its pathway.

reaction | equation | compartment | EC | gene rule | PMID
FAO10 | ATP + 9 CoA + 7 FAD + 8 H2O + 8 NAD+ + Octadecenoate (n-C18:1) => 9 Acetyl-CoA + AMP + 7 FADH2 + 8 H+ + 8 NADH + Diphosphate | cytosol | - | - | -
PLIPA1E180 | H2O + Phosphatidylethanolamine (dioctadecanoyl, n-C18:0) => 2-Acyl-sn-glycero-3-phosphoethanolamine (n-C18:0) + H+ + Octadecanoate (n-C18:0) | cytosol | 3.1.1.32 | - | -
FAS200 | 3 H+ + Malonyl-CoA + 2 NADPH + Octadecanoate (n-C18:0) => CO2 + CoA + H2O + 2 NADP+ + Arachidic acid | cytosol | - | - | -